Prephenate biosynthesis in Mycolicibacterium hodleri

Class: Metabolic intermediate biosynthesis. Proteins placed by automatic annotation (unreviewed entries).

Sub-pathway: prephenate from chorismate
Step 1 of 1: chorismate mutase (EC 5.4.99.5). Genes: EAH80_08675 (A0A502EC37), D8S82_08325 (A0A544W496)
  chorismate = prephenate [RHEA:13897]
